# DNA replication - Brenneria izadpanahii
KEGG pathway biz03030
Organism: Brenneria izadpanahii (Prokaryotes > Bacteria > Enterobacteria > Brenneria)
Projected from a reference pathway through KEGG orthologs, so not all of it need apply to this organism.
Class: Genetic Information Processing > Replication and repair

[Genes]
* HC231_09690: DNA polymerase III subunit theta [K02345; EC 2.7.7.7]
* dnaQ (HC231_05375): DNA polymerase III subunit epsilon [K02342; EC 2.7.7.7]
* dnaE (HC231_17840): DNA polymerase III subunit alpha [K02337; EC 2.7.7.7]
* dnaX (HC231_17305): DNA polymerase III subunit gamma/tau [K02343; EC 2.7.7.7]
* holB (HC231_13480): DNA polymerase III subunit delta' [K02341; EC 2.7.7.7]
* holA (HC231_16795): DNA polymerase III subunit delta [K02340; EC 2.7.7.7]
* HC231_20045: DNA polymerase III subunit psi [K02344; EC 2.7.7.7]
* HC231_21445: DNA polymerase III subunit chi [K02339; EC 2.7.7.7]
* dnaN (HC231_00010): DNA polymerase III subunit beta [K02338; EC 2.7.7.7]
* dnaB (HC231_18490): replicative DNA helicase [K02314; EC 5.6.2.3]
* dnaB (HC231_03955): replicative DNA helicase [K02314; EC 5.6.2.3]
* dnaG (HC231_20410): DNA primase [K02316; EC 2.7.7.101]
* ssb1 (HC231_03870): single-stranded DNA-binding protein SSB1 [K03111]
* rnhA (HC231_05370): ribonuclease HI [K03469; EC 3.1.26.4]
* rnhB (HC231_17845): ribonuclease HII [K03470; EC 3.1.26.4]
* polA (HC231_23285): DNA polymerase I [K02335; EC 2.7.7.7]
* ligB (HC231_23190): NAD-dependent DNA ligase LigB [K01972; EC 6.5.1.2]
* ligA (HC231_04435): NAD-dependent DNA ligase LigA [K01972; EC 6.5.1.2]
